AMP biosynthesis via de novo pathway in Aeromonas dhakensis

Class: Purine metabolism. Proteins placed by automatic annotation (unreviewed entries).

Sub-pathway: AMP from IMP
Step 1 of 2: adenylosuccinate synthase (EC 6.3.4.4). Genes: purA (HMPREF1171_02260, K1K8G6)
  IMP + L-aspartate + GTP = N(6)-(1,2-dicarboxyethyl)-AMP + GDP + phosphate + 2 H(+) [RHEA:15753]
Step 2 of 2: adenylosuccinate lyase (EC 4.3.2.2). Genes: HMPREF1171_00507 (K1JCJ7)
  (2S)-2-[5-amino-1-(5-phospho-beta-D-ribosyl)imidazole-4-carboxamido]succinate = 5-amino-1-(5-phospho-beta-D-ribosyl)imidazole-4-carboxamide + fumarate [RHEA:23920]
  N(6)-(1,2-dicarboxyethyl)-AMP = fumarate + AMP [RHEA:16853]
